A KEGG organism pathway
Organism: Jejuibacter calystegiae (Prokaryotes > Bacteria > Enterobacteria > Jejuibacter)
Derived from the reference map by orthology, which does not show that the pathway is active here.

Reaction sequence 1:
1. Acetyl-CoA + Oxaloacetate <=> Citrate. Citrate + CoA <=> Acetyl-CoA + H2O + Oxaloacetate (R00351, EC 2.3.3.1). Catalysed by citrate synthase: FEM41_13405.
2. Citrate <=> Isocitrate. Citrate <=> cis-Aconitate + H2O (R01325, EC 4.2.1.3). Catalysed by aconitate hydratase 2 / 2-methylisocitrate dehydratase: acnB (FEM41_09660); aconitate hydratase A / 2-methylisocitrate dehydratase: acnA (FEM41_18920). Then: Isocitrate <=> cis-Aconitate + H2O (R01900, EC 4.2.1.3). Catalysed by aconitate hydratase 2 / 2-methylisocitrate dehydratase: acnB; aconitate hydratase A / 2-methylisocitrate dehydratase: acnA. Alternatively: Citrate <=> Isocitrate (R01324, EC 4.2.1.3). Catalysed by aconitate hydratase 2 / 2-methylisocitrate dehydratase: acnB; aconitate hydratase A / 2-methylisocitrate dehydratase: acnA.
3. Isocitrate => 2-Oxoglutarate. Isocitrate + NADP+ <=> Oxalosuccinate + NADPH + H+ (R01899, EC 1.1.1.42). Catalysed by isocitrate dehydrogenase: FEM41_15735. Then: Oxalosuccinate <=> 2-Oxoglutarate + CO2 (R00268, EC 1.1.1.42). Catalysed by isocitrate dehydrogenase: FEM41_15735. Alternatively: Isocitrate + NADP+ <=> 2-Oxoglutarate + CO2 + NADPH + H+ (R00267, EC 1.1.1.42). Catalysed by isocitrate dehydrogenase: FEM41_15735.
4. 2-Oxoglutarate + Enzyme N6-(lipoyl)lysine => [Dihydrolipoyllysine-residue succinyltransferase] S-succinyldihydrolipoyllysine. 2-Oxoglutarate + Thiamin diphosphate <=> 3-Carboxy-1-hydroxypropyl-ThPP + CO2 (R00621, EC 1.2.4.2). Catalysed by 2-oxoglutarate dehydrogenase E1 component: sucA (FEM41_13430). Then: 3-Carboxy-1-hydroxypropyl-ThPP + Enzyme N6-(lipoyl)lysine <=> [Dihydrolipoyllysine-residue succinyltransferase] S-succinyldihydrolipoyllysine + Thiamin diphosphate (R03316, EC 1.2.4.2). Catalysed by 2-oxoglutarate dehydrogenase E1 component: sucA. Alternatively: 2-Oxoglutarate + Enzyme N6-(lipoyl)lysine <=> [Dihydrolipoyllysine-residue succinyltransferase] S-succinyldihydrolipoyllysine + CO2 (R01700, EC 1.2.4.2). Catalysed by 2-oxoglutarate dehydrogenase E1 component: sucA.
5. [Dihydrolipoyllysine-residue succinyltransferase] S-succinyldihydrolipoyllysine <=> Succinyl-CoA + Enzyme N6-(dihydrolipoyl)lysine. Succinyl-CoA + Enzyme N6-(dihydrolipoyl)lysine <=> CoA + [Dihydrolipoyllysine-residue succinyltransferase] S-succinyldihydrolipoyllysine (R02570, EC 2.3.1.61). Catalysed by 2-oxoglutarate dehydrogenase E2 component (dihydrolipoamide succinyltransferase): odhB (FEM41_13435).
6. Enzyme N6-(dihydrolipoyl)lysine <=> Enzyme N6-(lipoyl)lysine. Enzyme N6-(dihydrolipoyl)lysine + NAD+ <=> Enzyme N6-(lipoyl)lysine + NADH + H+ (R07618, EC 1.8.1.4). Catalysed by dihydrolipoyl dehydrogenase: lpdA (FEM41_09640).
7. Succinyl-CoA <=> Succinate. ATP + Succinate + CoA <=> ADP + Orthophosphate + Succinyl-CoA (R00405, EC 6.2.1.5). Catalysed by succinyl-CoA synthetase alpha subunit: sucD (FEM41_13445); succinyl-CoA synthetase beta subunit: sucC (FEM41_13440).
8. Succinate <=> Fumarate. Quinone + Succinate <=> Hydroquinone + Fumarate (R02164, EC 1.3.5.1). Catalysed by succinate dehydrogenase flavoprotein subunit: sdhA (FEM41_13420); succinate dehydrogenase iron-sulfur subunit: FEM41_13425; succinate dehydrogenase cytochrome b subunit: sdhC (FEM41_13410); succinate dehydrogenase membrane anchor subunit: sdhD (FEM41_13415); succinate dehydrogenase flavoprotein subunit: frdA (FEM41_07785); succinate dehydrogenase iron-sulfur subunit: FEM41_07780; succinate dehydrogenase subunit C: frdC (FEM41_07775); succinate dehydrogenase subunit D: frdD (FEM41_07770).
9. Fumarate <=> (S)-Malate. (S)-Malate <=> Fumarate + H2O (R01082, EC 4.2.1.2). Catalysed by fumarate hydratase, class I: FEM41_08615, FEM41_16650; fumarate hydratase, class II: fumC (FEM41_16655).
10. (S)-Malate => Oxaloacetate. (S)-Malate + NAD+ <=> Oxaloacetate + NADH + H+ (R00342, EC 1.1.1.37). Catalysed by malate dehydrogenase: mdh (FEM41_02990). Alternatively: (S)-Malate + Quinone <=> Oxaloacetate + Hydroquinone (R00361, EC 1.1.5.4). Catalysed by malate dehydrogenase (quinone): mqo (FEM41_01600), mqo (FEM41_22065).

Reaction sequence 2:
1. Pyruvate + Thiamin diphosphate => 2-(alpha-Hydroxyethyl)thiamine diphosphate. Pyruvate + Thiamin diphosphate <=> 2-(alpha-Hydroxyethyl)thiamine diphosphate + CO2 (R00014, EC 1.2.4.1). Catalysed by pyruvate dehydrogenase E1 component: aceE (FEM41_09630).
2. 2-(alpha-Hydroxyethyl)thiamine diphosphate + Enzyme N6-(lipoyl)lysine <=> [Dihydrolipoyllysine-residue acetyltransferase] S-acetyldihydrolipoyllysine + Thiamin diphosphate (R03270, EC 1.2.4.1). Catalysed by pyruvate dehydrogenase E1 component: aceE.
3. [Dihydrolipoyllysine-residue acetyltransferase] S-acetyldihydrolipoyllysine <=> Acetyl-CoA + Enzyme N6-(dihydrolipoyl)lysine. Acetyl-CoA + Enzyme N6-(dihydrolipoyl)lysine <=> CoA + [Dihydrolipoyllysine-residue acetyltransferase] S-acetyldihydrolipoyllysine (R02569, EC 2.3.1.12). Catalysed by pyruvate dehydrogenase E2 component (dihydrolipoyllysine-residue acetyltransferase): aceF (FEM41_09635).
- Alternative to steps 1-3: Pyruvate => Acetyl-CoA. Pyruvate + CoA + NAD+ <=> Acetyl-CoA + CO2 + NADH + H+ (R00209, EC 1.2.1.104). Catalysed by pyruvate dehydrogenase E1 component: aceE; dihydrolipoyl dehydrogenase: lpdA; pyruvate dehydrogenase E2 component (dihydrolipoyllysine-residue acetyltransferase): aceF. Alternatively: 2 Reduced ferredoxin + Acetyl-CoA + CO2 + 2 H+ <=> 2 Oxidized ferredoxin + Pyruvate + CoA (R01196, EC 1.2.7.1). Catalysed by pyruvate-ferredoxin/flavodoxin oxidoreductase: nifJ (FEM41_14980), nifJ (FEM41_18630). Alternatively: Pyruvate + CoA + Oxidized flavodoxin <=> Acetyl-CoA + CO2 + Reduced flavodoxin (R10866, EC 1.2.8.1). Catalysed by pyruvate-ferredoxin/flavodoxin oxidoreductase: nifJ.
4. Enzyme N6-(dihydrolipoyl)lysine <=> Enzyme N6-(lipoyl)lysine. Reaction R07618 (lpdA), as in step 6 of reaction sequence 1.

Further reactions:
- Oxaloacetate => Phosphoenolpyruvate. ATP + Oxaloacetate <=> ADP + Phosphoenolpyruvate + CO2 (R00341, EC 4.1.1.49). Catalysed by phosphoenolpyruvate carboxykinase (ATP): pckA (FEM41_03665).

The pathway described above: Citrate cycle (TCA cycle) - Jejuibacter calystegiae
KEGG pathway izh00020
Class: Metabolism > Carbohydrate metabolism

The citrate cycle (TCA cycle, Krebs cycle) is an important aerobic pathway for the final steps of the oxidation of carbohydrates and fatty acids. The cycle starts with acetyl-CoA, the activated form of acetate, derived from glycolysis and pyruvate oxidation for carbohydrates and from beta oxidation of fatty acids. The two-carbon acetyl group in acetyl-CoA is transferred to the four-carbon compound of oxaloacetate to form the six-carbon compound of citrate. In a series of reactions two carbons in citrate are oxidized to CO2 and the reaction pathway supplies NADH for use in the oxidative phosphorylation and other metabolic processes. The pathway also supplies important precursor metabolites including 2-oxoglutarate. At the end of the cycle the remaining four-carbon part is transformed back to oxaloacetate. According to the genome sequence data, many organisms seem to lack genes for the full cycle, but contain genes for specific segments.

Modules complete in this genome:
- Citrate cycle, first carbon oxidation, oxaloacetate => 2-oxoglutarate (M00010)
- Citrate cycle, second carbon oxidation, 2-oxoglutarate => oxaloacetate (M00011)
- Gluconeogenesis, oxaloacetate => fructose-6P (M00003)
- Citrate cycle (TCA cycle, Krebs cycle) (M00009)
- Pyruvate oxidation, pyruvate => acetyl-CoA (M00307)
